pAo_draft (panAsp-GEM): Taurine and hypotaurine metabolism
Organism: Aspergillus oryzae
5 reactions and 9 genes.

reaction | equation | compartment | EC | gene rule | PMID
r984: Spontaneous conversion | 3-sulfino-L-alanine => L-cysteate | cytoplasm | - | - | -
r985: Glutamate decarboxylase | L-cysteate => CO2 + taurine | cytoplasm | 4.1.1.15 | AO090005000539;AO090005000538;AO090005000537 or AO090003000664;AO090003000666 or AO090103000342;AO090103000343 or AO090005000704 | -
r989: Alpha-ketoglutarate-dependent taurine dioxygenase | 2-oxoglutarate + oxygen + taurine => aminoacetaldehyde + CO2 + H2S + succinate | cytoplasm | 1.14.11.17 | AO090005001496 or AO090023000531 or AO090009000078;AO090009000076 or AO090003000524;AO090003000525 | -
OtherAsp_R01682: 3-sulfo-L-alanine carboxy-lyase (taurine-forming) | L-cysteate <=> CO2 + taurine | cytoplasm | 4.1.1.15, 4.1.1.29, 4.1.1.122 | cluster_2823 | -
OtherAsp_R02466: 3-sulfino-L-alanine carboxy-lyase | 3-sulfino-L-alanine <=> CO2 + Hypotaurine | cytoplasm | 4.1.1.15, 4.1.1.29 | cluster_2823 | -

Genes: AO090005000539;AO090005000538;AO090005000537, AO090003000664;AO090003000666, AO090103000342;AO090103000343, AO090005000704, AO090005001496, AO090023000531, AO090009000078;AO090009000076, AO090003000524;AO090003000525, cluster_2823